MapMan bin: External stimuli response > salinity > SOS (Salt Overly Sensitive) signalling pathway > regulatory factor (SOS5)
Species: Quercus lobata
Database: MapMan bin assignment (PLAZA 5.0)
Identifier: 26.6.1.4
Parent bin: External stimuli response > salinity > SOS (Salt Overly Sensitive) signalling pathway

Genes assigned to this bin (1):
- SOS5 (Fasciclin-like arabinogalactan family protein)
